NAD(+) biosynthesis in Bacillus solimangrovi

Class: Cofactor biosynthesis. Proteins placed by automatic annotation (unreviewed entries).

Sub-pathway: iminoaspartate from L-aspartate (oxidase route)
Step 1 of 1: L-aspartate oxidase (EC 1.4.3.16). Genes: BFG57_07855 (A0A1E5LJV4)
  L-aspartate + O2 = iminosuccinate + H2O2 [RHEA:25876]

Sub-pathway: nicotinate D-ribonucleotide from nicotinate
Step 1 of 1: nicotinate phosphoribosyltransferase (EC 6.3.4.21); nicotinate-nucleotide diphosphorylase (carboxylating) (EC 2.4.2.19). Genes: BFG57_03345 (A0A1E5LCI3)
  5-phospho-alpha-D-ribose 1-diphosphate + nicotinate + ATP + H2O = nicotinate beta-D-ribonucleotide + ADP + phosphate + diphosphate [RHEA:36163]
  nicotinate beta-D-ribonucleotide + CO2 + diphosphate = quinolinate + 5-phospho-alpha-D-ribose 1-diphosphate + 2 H(+) [RHEA:12733]

Sub-pathway: quinolinate from iminoaspartate
Step 1 of 1: quinolinate synthase (EC 2.5.1.72). Genes: nadA (BFG57_07865, A0A1E5LJV0)
  iminosuccinate + dihydroxyacetone phosphate = quinolinate + phosphate + 2 H2O + H(+) [RHEA:25888]

Sub-pathway: nicotinate D-ribonucleotide from quinolinate
Step 1 of 1: nicotinate-nucleotide diphosphorylase (carboxylating) (EC 2.4.2.19). Genes: BFG57_07860 (A0A1E5LK66)
  nicotinate beta-D-ribonucleotide + CO2 + diphosphate = quinolinate + 5-phospho-alpha-D-ribose 1-diphosphate + 2 H(+) [RHEA:12733]

Sub-pathway: deamido-NAD(+) from nicotinate D-ribonucleotide
Step 1 of 1: nicotinate-nucleotide adenylyltransferase (EC 2.7.7.18). Genes: nadD (BFG57_11575, A0A1E5LHW0)
  nicotinate beta-D-ribonucleotide + ATP + H(+) = deamido-NAD(+) + diphosphate [RHEA:22860]

Sub-pathway: NAD(+) from deamido-NAD(+) (ammonia route)
Step 1 of 1: NAD(+) synthase (EC 6.3.1.5). Genes: nadE (BFG57_05025, A0A1E5LBN9)
  deamido-NAD(+) + NH4(+) + ATP = AMP + diphosphate + NAD(+) + H(+) [RHEA:21188]
